A KEGG organism pathway
Organism: Exiguobacterium profundum (Prokaryotes > Bacteria > Bacilli > Exiguobacterium)
The steps and any description are KEGG's general ones. This genome's genes are matched to them by orthology.

## Reactions
* 3-[(3aS,4S,5R,7aS)-5-Hydroxy-7a-methyl-1-oxooctahydro-1H-inden-4-yl]-3-oxopropanoyl-CoA => Acetyl-CoA + (3aS,4S,5R,7aS)-5-Hydroxy-7a-methyl-1-oxooctahydro-1H-indene-4-carboxyl-CoA. 3-[(3aS,4S,5R,7aS)-5-Hydroxy-7a-methyl-1-oxooctahydro-1H-inden-4-yl]-3-oxopropanoyl-CoA + CoA <=> (3aS,4S,5R,7aS)-5-Hydroxy-7a-methyl-1-oxooctahydro-1H-indene-4-carboxyl-CoA + Acetyl-CoA (R13479, EC 2.3.1.16). Catalysed by acetyl-CoA acyltransferase: OE059_04540.
* 9-Carboxy-6-methyl-3,7-dioxononanoyl-CoA => Acetyl-CoA + 7-Carboxy-4-methyl-5-oxoheptanoyl-CoA. 9-Carboxy-6-methyl-3,7-dioxononanoyl-CoA + CoA <=> 7-Carboxy-4-methyl-5-oxoheptanoyl-CoA + Acetyl-CoA (R13483, EC 2.3.1.16). Catalysed by acetyl-CoA acyltransferase: OE059_04540.
* 3,24-Dioxocholest-4-en-26-oyl-CoA => Propanoyl-CoA + 3-Oxochol-4-en-24-oyl-CoA. 3,24-Dioxocholest-4-en-26-oyl-CoA + CoA <=> 3-Oxochol-4-en-24-oyl-CoA + Propanoyl-CoA (R13467, EC 2.3.1.16). Catalysed by acetyl-CoA acyltransferase: OE059_04540.
* 3,22-Dioxochol-4-en-24-oyl-CoA => Acetyl-CoA + 3-Oxopregnene-20-carboxyl-CoA. 3,22-Dioxochol-4-en-24-oyl-CoA + CoA <=> 3-Oxopregnene-20-carboxyl-CoA + Acetyl-CoA (R13471, EC 2.3.1.16). Catalysed by acetyl-CoA acyltransferase: OE059_04540.

The pathway described above: Steroid degradation - Exiguobacterium profundum
KEGG pathway epf00984
Class: Metabolism > Xenobiotics biodegradation and metabolism
